Urea cycle in Hydrogenophaga intermedia

Class: Nitrogen metabolism. Proteins placed by automatic annotation (unreviewed entries).

Sub-pathway: L-ornithine and urea from L-arginine
Step 1 of 1: arginase (EC 3.5.3.1). Genes: BN948_04125 (A0A1L1PUH2)
  L-arginine + H2O = urea + L-ornithine [RHEA:20569]
